# RNA processing > pre-mRNA splicing > U2-type-intron-specific major spliceosome > U2 small nuclear ribonucleoprotein particle (snRNP) > splicing factor 3B complex > component SF3B6

Organism: Anthoceros agrestis
Source: MapMan bin assignment (PLAZA 5.0)

Genes assigned to this bin (1):
- AagrBONN_evm.TU.Sc2ySwM_117.1592

Identifier: 16.2.1.2.4.6
Parent bin: RNA processing > pre-mRNA splicing > U2-type-intron-specific major spliceosome > U2 small nuclear ribonucleoprotein particle (snRNP) > splicing factor 3B complex
